A KEGG organism pathway
Organism: Otolemur garnettii (small-eared galago) (Eukaryotes > Animals > Mammals > Primates)
Derived from the reference map by orthology, which does not show that the pathway is active here.

## Reaction sequence 1
Step 1: L-Glutamate => 4-Aminobutanoate. L-Glutamate <=> 4-Aminobutanoate + CO2 (R00261, EC 4.1.1.15). Catalysed by glutamate decarboxylase: GAD1 (100957491), GAD2 (100965286).
Step 2: 4-Aminobutanoate <=> Succinate semialdehyde. 4-Aminobutanoate + 2-Oxoglutarate <=> Succinate semialdehyde + L-Glutamate (R01648, EC 2.6.1.19). Catalysed by 4-aminobutyrate aminotransferase / (S)-3-amino-2-methylpropionate transaminase: ABAT (100945542).
Step 3: Succinate semialdehyde => Succinate. Succinate semialdehyde + NAD+ + H2O <=> Succinate + NADH + H+ (R00713, EC 1.2.1.24). Catalysed by succinate-semialdehyde dehydrogenase: ALDH5A1 (100944824).

## Reaction sequence 2 (genes listed for only part of it)
Step 1: Acetyl-CoA <=> Acetoacetyl-CoA. 2 Acetyl-CoA <=> CoA + Acetoacetyl-CoA (R00238, EC 2.3.1.9). Catalysed by acetyl-CoA C-acetyltransferase: ACAT1 (100947262), ACAT2 (100953561).
Step 2: Acetoacetyl-CoA + Acetyl-CoA => (S)-3-Hydroxy-3-methylglutaryl-CoA. (S)-3-Hydroxy-3-methylglutaryl-CoA + CoA <=> Acetyl-CoA + H2O + Acetoacetyl-CoA (R01978, EC 2.3.3.10). Catalysed by hydroxymethylglutaryl-CoA synthase: HMGCS1 (100952307), HMGCS2 (100965413).
Step 3: (S)-3-Hydroxy-3-methylglutaryl-CoA => Acetoacetate + Acetyl-CoA. (S)-3-Hydroxy-3-methylglutaryl-CoA <=> Acetyl-CoA + Acetoacetate (R01360, EC 4.1.3.4). Catalysed by hydroxymethylglutaryl-CoA lyase: HMGCL (100958224), HMGCLL1 (100960992).
Step 4: Acetoacetate <=> (R)-3-Hydroxybutanoate. (R)-3-Hydroxybutanoate + NAD+ <=> Acetoacetate + NADH + H+ (R01361, EC 1.1.1.30). Catalysed by 3-hydroxybutyrate dehydrogenase: BDH1 (100943775).
Step 5: From the product of step 3: Acetoacetate => Acetone. Reaction R01366. No gene is listed for this step.

## Further reactions
- Acetoacetate <=> Acetoacetyl-CoA. Succinyl-CoA + Acetoacetate <=> Succinate + Acetoacetyl-CoA (R00410, EC 2.8.3.5). Catalysed by 3-oxoacid CoA-transferase: OXCT1 (100949793), 100960316, 100961258.
- Acetoacetate => Acetoacetyl-CoA. ATP + Acetoacetate + CoA <=> AMP + Diphosphate + Acetoacetyl-CoA (R01357, EC 6.2.1.16). Catalysed by acetoacetyl-CoA synthetase: 100957552.
- Butanoyl-CoA => Crotonoyl-CoA. Butanoyl-CoA + FAD <=> FADH2 + Crotonoyl-CoA (R01175, EC 1.3.8.1). Catalysed by butyryl-CoA dehydrogenase: ACADS (100963935).
- Butanoic acid => Butanoyl-CoA. ATP + Butanoic acid + CoA <=> AMP + Diphosphate + Butanoyl-CoA (R01176, EC 6.2.1.2). Catalysed by medium-chain acyl-CoA synthetase: ACSM3 (100951146), ACSM4 (100951985), ACSM6 (100952297), 100953148, ACSM5 (100953777); medium-chain acyl-CoA ligase / lipoate-activating enzyme: 100961636.
- Crotonoyl-CoA <=> (S)-3-Hydroxybutanoyl-CoA. (S)-3-Hydroxybutanoyl-CoA <=> Crotonoyl-CoA + H2O (R03026, EC 4.2.1.17). Catalysed by enoyl-CoA hydratase: ECHS1 (100966373); enoyl-CoA hydratase / 3-hydroxyacyl-CoA dehydrogenase / 3,2-trans-enoyl-CoA isomerase: EHHADH (100965096); enoyl-CoA hydratase / long-chain 3-hydroxyacyl-CoA dehydrogenase: HADHA (100956476), 100959271.
- (S)-3-Hydroxybutanoyl-CoA <=> Acetoacetyl-CoA. (S)-3-Hydroxybutanoyl-CoA + NAD+ <=> Acetoacetyl-CoA + NADH + H+ (R01975, EC 1.1.1.35). Catalysed by 3-hydroxyacyl-CoA dehydrogenase: HADH (100958096); enoyl-CoA hydratase / 3-hydroxyacyl-CoA dehydrogenase / 3,2-trans-enoyl-CoA isomerase: EHHADH.
- 2-Oxoglutarate => 2-Hydroxyglutarate. 2-Hydroxyglutarate + FAD <=> 2-Oxoglutarate + FADH2 (R03534, EC 1.1.99.2). Catalysed by 2-hydroxyglutarate dehydrogenase: L2HGDH (100958822).

This pathway is Butanoate metabolism - Otolemur garnettii (small-eared galago).
KEGG pathway oga00650
Class: Metabolism > Carbohydrate metabolism

## Modules complete in this genome
- GABA (gamma-Aminobutyrate) shunt (M00027)
